GDP-alpha-D-mannose biosynthesis in Cedecea neteri

Class: Nucleotide-sugar biosynthesis. Proteins placed by automatic annotation (unreviewed entries).

Sub-pathway: GDP-alpha-D-mannose from alpha-D-mannose 1-phosphate (GTP route)
Step 1 of 1: mannose-1-phosphate guanylyltransferase (EC 2.7.7.13). Genes: cpsB (JT31_20405, A0A089Q2L9)
  alpha-D-mannose 1-phosphate + GTP + H(+) = GDP-alpha-D-mannose + diphosphate [RHEA:15229]
